A KEGG organism pathway
Organism: Acidovorax temperans (Prokaryotes > Bacteria > Betaproteobacteria > Acidovorax)
Derived from the reference map by orthology, which does not show that the pathway is active here.

[Genes]
* PQV96_01440: 16S ribosomal RNA [K01977]
* PQV96_03215: 16S ribosomal RNA [K01977]
* PQV96_05260: 16S ribosomal RNA [K01977]
* PQV96_10170: 16S ribosomal RNA [K01977]
* PQV96_01455: 23S ribosomal RNA [K01980]
* PQV96_03230: 23S ribosomal RNA [K01980]
* PQV96_05275: 23S ribosomal RNA [K01980]
* PQV96_10155: 23S ribosomal RNA [K01980]
* rrf (PQV96_01460): 5S ribosomal RNA [K01985]
* rrf (PQV96_03235): 5S ribosomal RNA [K01985]
* rrf (PQV96_05280): 5S ribosomal RNA [K01985]
* rrf (PQV96_10150): 5S ribosomal RNA [K01985]
* rpsA (PQV96_08380): 30S ribosomal protein S1 [K02945]
* rpsB (PQV96_05505): 30S ribosomal protein S2 [K02967]
* rpsC (PQV96_19135): 30S ribosomal protein S3 [K02982]
* rpsD (PQV96_01905): 30S ribosomal protein S4 [K02986]
* rpsE (PQV96_01870): 30S ribosomal protein S5 [K02988]
* rpsF (PQV96_15710): 30S ribosomal protein S6 [K02990]
* rpsG (PQV96_19185): 30S ribosomal protein S7 [K02992]
* rpsH (PQV96_01855): 30S ribosomal protein S8 [K02994]
* rpsI (PQV96_03565): 30S ribosomal protein S9 [K02996]
* rpsJ (PQV96_19170): 30S ribosomal protein S10 [K02946]
* rpsK (PQV96_01900): 30S ribosomal protein S11 [K02948]
* rpsL (PQV96_19190): 30S ribosomal protein S12 [K02950]
* rpsM (PQV96_01895): 30S ribosomal protein S13 [K02952]
* rpsN (PQV96_01850): 30S ribosomal protein S14 [K02954]
* rpsO (PQV96_04500): 30S ribosomal protein S15 [K02956]
* rpsP (PQV96_14510): 30S ribosomal protein S16 [K02959]
* rpsQ (PQV96_19120): 30S ribosomal protein S17 [K02961]
* rpsR (PQV96_15700): 30S ribosomal protein S18 [K02963]
* rpsS (PQV96_19145): 30S ribosomal protein S19 [K02965]
* rpsT (PQV96_13365): 30S ribosomal protein S20 [K02968]
* rpsU (PQV96_12800): 30S ribosomal protein S21 [K02970]
* rplA (PQV96_18900): 50S ribosomal protein L1 [K02863]
* rplB (PQV96_19150): 50S ribosomal protein L2 [K02886]
* rplC (PQV96_19165): 50S ribosomal protein L3 [K02906]
* rplD (PQV96_19160): 50S ribosomal protein L4 [K02926]
* rplE (PQV96_01845): 50S ribosomal protein L5 [K02931]
* rplF (PQV96_01860): 50S ribosomal protein L6 [K02933]
* rplI (PQV96_15695): 50S ribosomal protein L9 [K02939]
* rplJ (PQV96_18895): 50S ribosomal protein L10 [K02864]
* rplK (PQV96_18905): 50S ribosomal protein L11 [K02867]
* rplL (PQV96_18890): 50S ribosomal protein L7/L12 [K02935]
* rplM (PQV96_03560): 50S ribosomal protein L13 [K02871]
* rplN (PQV96_01835): 50S ribosomal protein L14 [K02874]
* rplO (PQV96_01880): 50S ribosomal protein L15 [K02876]
* rplP (PQV96_19130): 50S ribosomal protein L16 [K02878]
* rplQ (PQV96_01915): 50S ribosomal protein L17 [K02879]
* rplR (PQV96_01865): 50S ribosomal protein L18 [K02881]
* rplS (PQV96_14495): 50S ribosomal protein L19 [K02884]
* rplT (PQV96_06555): 50S ribosomal protein L20 [K02887]
* rplU (PQV96_16450): 50S ribosomal protein L21 [K02888]
* rplV (PQV96_19140): 50S ribosomal protein L22 [K02890]
* rplW (PQV96_19155): 50S ribosomal protein L23 [K02892]
* rplX (PQV96_01840): 50S ribosomal protein L24 [K02895]
* PQV96_15060: 50S ribosomal protein L25/general stress protein Ctc [K02897]
* rpmA (PQV96_16445): 50S ribosomal protein L27 [K02899]
* rpmB (PQV96_14595): 50S ribosomal protein L28 [K02902]
* rpmC (PQV96_19125): 50S ribosomal protein L29 [K02904]
* rpmD (PQV96_01875): 50S ribosomal protein L30 [K02907]
* PQV96_05730: type
* rpmF (PQV96_15935): 50S ribosomal protein L32 [K02911]
* rpmG (PQV96_14600): 50S ribosomal protein L33 [K02913]
* rpmH (PQV96_00010): 50S ribosomal protein L34 [K02914]
* rpmI (PQV96_06550): 50S ribosomal protein L35 [K02916]
* rpmJ (PQV96_01890): 50S ribosomal protein L36 [K02919]

Name of this pathway: Ribosome - Acidovorax temperans
KEGG pathway atem03010
Class: Genetic Information Processing > Translation
